Tyrosine metabolism - Octadecabacter arcticus
KEGG pathway oar00350
Organism: Octadecabacter arcticus (Prokaryotes > Bacteria > Alphaproteobacteria > Octadecabacter)
Derived from the reference map by orthology, which does not show that the pathway is active here.
Class: Metabolism > Amino acid metabolism

[Reactions]
  L-Tyrosine <=> 3-(4-Hydroxyphenyl)pyruvate. L-Tyrosine + 2-Oxoglutarate <=> 3-(4-Hydroxyphenyl)pyruvate + L-Glutamate (R00734, EC 2.6.1.1, 2.6.1.9). Catalysed by aspartate aminotransferase: aatA (OA238_c06510); aspartate aminotransferase: tyrB (OA238_c01580); histidinol-phosphate aminotransferase: hisC (OA238_c05160), OA238_c09570.
  Tyramine => 4-Hydroxyphenylacetaldehyde. Tyramine + H2O + Oxygen <=> 4-Hydroxyphenylacetaldehyde + Ammonia + Hydrogen peroxide (R02382, EC 1.4.3.4). Catalysed by monoamine oxidase: OA238_c17570, OA238_c43840.
  3-Fumarylpyruvate => Pyruvate + Fumarate. 3-Fumarylpyruvate + H2O <=> Fumarate + Pyruvate (R01085, EC 3.7.1.20). Catalysed by fumarylpyruvate hydrolase: OA238_c36170.
  2,4-Dihydroxyhept-2-enedioate => Succinate semialdehyde. Succinate semialdehyde + Pyruvate <=> 2,4-Dihydroxyhept-2-enedioate (R01647, EC 4.1.2.52). Catalysed by 4-hydroxy-2-oxoheptanedioate aldolase: yfaU (OA238_c21560).
  Succinate semialdehyde => Succinate. Succinate semialdehyde + NAD+ + H2O <=> Succinate + NADH + H+ (R00713, EC 1.2.1.16). Catalysed by succinate-semialdehyde dehydrogenase / glutarate-semialdehyde dehydrogenase: gabD1 (OA238_c14620), gabD2 (OA238_c18330), gabD3 (OA238_c35120), gabD4 (OA238_c42770).
  Succinate semialdehyde => Succinate. Succinate semialdehyde + NADP+ + H2O <=> Succinate + NADPH + H+ (R00714, EC 1.2.1.16, 1.2.1.79). Catalysed by succinate-semialdehyde dehydrogenase / glutarate-semialdehyde dehydrogenase: gabD1, gabD2, gabD3, gabD4.
  Dopamine => 3,4-Dihydroxyphenylacetaldehyde. Dopamine + H2O + Oxygen <=> 3,4-Dihydroxyphenylacetaldehyde + Ammonia + Hydrogen peroxide (R04300, EC 1.4.3.4). Catalysed by monoamine oxidase: OA238_c17570, OA238_c43840.
  3-Methoxytyramine => 3-Methoxy-4-hydroxyphenylacetaldehyde. 3-Methoxytyramine + H2O + Oxygen <=> 3-Methoxy-4-hydroxyphenylacetaldehyde + Hydrogen peroxide + Ammonia (R04890, EC 1.4.3.4). Catalysed by monoamine oxidase: OA238_c17570, OA238_c43840.
  L-Noradrenaline => 3,4-Dihydroxymandelaldehyde. L-Noradrenaline + H2O + Oxygen <=> 3,4-Dihydroxymandelaldehyde + Ammonia + Hydrogen peroxide (R02532, EC 1.4.3.4). Catalysed by monoamine oxidase: OA238_c17570, OA238_c43840.
  L-Normetanephrine => 3-Methoxy-4-hydroxyphenylglycolaldehyde. L-Normetanephrine + H2O + Oxygen <=> 3-Methoxy-4-hydroxyphenylglycolaldehyde + Ammonia + Hydrogen peroxide (R04893, EC 1.4.3.4). Catalysed by monoamine oxidase: OA238_c17570, OA238_c43840.
  L-Adrenaline => 3,4-Dihydroxymandelaldehyde. L-Adrenaline + H2O + Oxygen <=> 3,4-Dihydroxymandelaldehyde + Methylamine + Hydrogen peroxide (R02919, EC 1.4.3.4). Catalysed by monoamine oxidase: OA238_c17570, OA238_c43840.
  L-Metanephrine => 3-Methoxy-4-hydroxyphenylglycolaldehyde. L-Metanephrine + H2O + Oxygen <=> 3-Methoxy-4-hydroxyphenylglycolaldehyde + Hydrogen peroxide + Methylamine (R04894, EC 1.4.3.4). Catalysed by monoamine oxidase: OA238_c17570, OA238_c43840.
  3,4-Dihydroxyphenylethyleneglycol <=> 3,4-Dihydroxymandelaldehyde. 3,4-Dihydroxyphenylethyleneglycol + NAD+ <=> 3,4-Dihydroxymandelaldehyde + NADH + H+ (R04880, EC 1.1.1.1). Catalysed by S-(hydroxymethyl)glutathione dehydrogenase / alcohol dehydrogenase: adhI (OA238_c26640), OA238_c30730.
